Transport, Outer Membrane in Deinococcus puniceus DY1
Subsystem of EMBL GEMs Deinococcus puniceus DY1, a genome-scale metabolic model of Deinococcus puniceus DY1. It holds 11 reactions and 2 genes.
The model file names no subsystems; reactions are grouped by the subsystem or pathway that their identifiers have in BiGG, VMH, KEGG or MetaCyc, so a group may be only a fragment of its pathway.

reaction | equation | compartment | EC | gene rule | PMID
ADNtex: Adenosine transport via diffusion (extracellular to periplasm) | Adenosine [extracellular space] ⇌ Adenosine [periplasm] | several | - | - | -
ASO4tex: Arsenate transporter (extracellular to periplasm) | Arsenate [extracellular space] ⇌ Arsenate [periplasm] | several | - | WP_082869755.1 | -
BTOHtex: Butanol transport via diffusion (extracellular to periplasm) | Butanol [extracellular space] ⇌ Butanol [periplasm] | several | - | WP_082869755.1 | -
DCYTtex: Deoxycytidine transport via diffusion (extracellular to periplasm) | Deoxycytidine [extracellular space] ⇌ Deoxycytidine [periplasm] | several | - | - | -
FEENTERtonex: Fe-enterobactin transport via ton system (extracellular) | Fe-enterobactin [extracellular space] + H+ [periplasm] → H+ [cytosol] + Fe-enterobactin [periplasm] | several | - | - | -
HPAtex: 4-hydroxyphenylacetate transport via diffusion (extracellular to periplasm) | 4-Hydroxyphenylacetate [extracellular space] ⇌ 4-Hydroxyphenylacetate [periplasm] | several | - | WP_082869807.1 | -
OCDCAtexi: Octadecanoate transport via facilitated irreversible diffusion (extracellular to periplasm) | Octadecanoate (n-C18:0) [extracellular space] → Octadecanoate (n-C18:0) [periplasm] | several | - | - | -
OXFOtex: Oxalate:Formate antiporter (extracellular to periplasm) | Oxalate [extracellular space] ⇌ Oxalate [periplasm] | several | - | WP_082869755.1 | -
SALCHS4FEtonex: Salmochelin S4 Fe III transport via ton system extracellular | H+ [periplasm] + Salmochelin-S4-Fe-III [extracellular space] → H+ [cytosol] + Salmochelin-S4-Fe-III [periplasm] | several | - | - | -
TOLtex: Toluene  outer membrane porin transport | Toluene [extracellular space] ⇌ Toluene [periplasm] | several | - | WP_082869755.1 | -
URItex: Uridine transport via diffusion (extracellular to periplasm) | Uridine [extracellular space] ⇌ Uridine [periplasm] | several | - | - | -